Organism: Medicago truncatula
Source: MapMan bin assignment (PLAZA 5.0)

Factor (2):
Medtr2g009800, Medtr2g101620

Factor (1):
Medtr6g093060

Factor (1):
Medtr4g123597

Factor (1):
Medtr4g105700

Factor (1):
Medtr7g076230

Factor (1):
Medtr4g132340

MapMan bin: Protein biosynthesis > ribosome biogenesis > small ribosomal subunit (SSU) > SSU processome > pre-40S ribosomal subunit nuclear assembly > UtpB module
Identifier: 17.1.3.2.1.3
Parent bin: Protein biosynthesis > ribosome biogenesis > small ribosomal subunit (SSU) > SSU processome > pre-40S ribosomal subunit nuclear assembly
Child terms with annotated genes: Protein biosynthesis > ribosome biogenesis > small ribosomal subunit (SSU) > SSU processome > pre-40S ribosomal subunit nuclear assembly > UtpB module > assembly factor (UTP18) (2); Protein biosynthesis > ribosome biogenesis > small ribosomal subunit (SSU) > SSU processome > pre-40S ribosomal subunit nuclear assembly > UtpB module > assembly factor (UTP21) (1); Protein biosynthesis > ribosome biogenesis > small ribosomal subunit (SSU) > SSU processome > pre-40S ribosomal subunit nuclear assembly > UtpB module > assembly factor (UTP12) (1); Protein biosynthesis > ribosome biogenesis > small ribosomal subunit (SSU) > SSU processome > pre-40S ribosomal subunit nuclear assembly > UtpB module > assembly factor (TOZ) (1); Protein biosynthesis > ribosome biogenesis > small ribosomal subunit (SSU) > SSU processome > pre-40S ribosomal subunit nuclear assembly > UtpB module > assembly factor (PWP2/UTP1) (1); Protein biosynthesis > ribosome biogenesis > small ribosomal subunit (SSU) > SSU processome > pre-40S ribosomal subunit nuclear assembly > UtpB module > assembly factor (UTP6) (1)
